EGFR tyrosine kinase inhibitor resistance - Myotis lucifugus (little brown bat)
KEGG pathway mlf01521
Organism: Myotis lucifugus (little brown bat) (Eukaryotes > Animals > Mammals > Chiroptera)
Projected from a reference pathway through KEGG orthologs, so not all of it need apply to this organism.
Class: Human Diseases > Drug resistance: antineoplastic

[Interactions and regulation (reference wiring, genes placed by orthology)]
EGF activates EGFR, the complex of ERBB2 + EGFR and the complex of EGFR + ERBB3.
The complex of ERBB2 + EGFR activates JAK1/JAK2, SRC, GAB1, PLCG1/PLCG2 and SHC1/SHC3/SHC4.
SRC activates STAT3 by phosphorylation.
JAK1/JAK2 activates STAT3 by phosphorylation.
STAT3 binds STAT3.
GAB1 activates PIK3CD group (PIK3CD, PIK3CA, PIK3CB, PIK3R3, PIK3R1, PIK3R2, 102419324 [PIK3R1_2_3], 102441522 [PIK3R1_2_3]).
PIK3CD group activates Phosphatidylinositol-3,4,5-trisphosphate.
Phosphatidylinositol-3,4,5-trisphosphate activates AKT3/AKT2/102443279 [AKT].
AKT3/AKT2/102443279 [AKT] activates MTOR by phosphorylation.
AKT3/AKT2/102443279 [AKT] inhibits BAD, GSK3B and FOXO3 by phosphorylation.
MTOR activates RPS6KB2/RPS6KB1 by phosphorylation.
MTOR inhibits EIF4EBP1 by phosphorylation.
RPS6KB2/RPS6KB1 activates RPS6.
EIF4EBP1 inhibits EIF4E1B group (EIF4E1B, EIF4E, EIF4E2, 102437938 [EIF4E]).
SHC1/SHC3/SHC4 activates GRB2.
GRB2 activates SOS2/SOS1.
SOS2/SOS1 activates KRAS/NRAS.
KRAS/NRAS activates BRAF/RAF1/ARAF.
BRAF/RAF1/ARAF activates MAP2K1/MAP2K2 by phosphorylation.
MAP2K1/MAP2K2 activates MAPK1/MAPK3 by phosphorylation.
PLCG1/PLCG2 activates Diacylglycerol.
Diacylglycerol activates PRKCA/PRKCB/102419083 [PRKCG].
PRKCA/PRKCB/102419083 [PRKCG] indirectly activates BRAF/RAF1/ARAF.
EGFR activates JAK1/JAK2, SRC, GAB1, PLCG1/PLCG2 and SHC1/SHC3/SHC4.
The complex of EGFR + ERBB3 activates JAK1/JAK2, SRC, GAB1, PLCG1/PLCG2 and SHC1/SHC3/SHC4.
TGFA activates EGFR, the complex of ERBB2 + EGFR and the complex of EGFR + ERBB3.
Gefitinib (JP19/USAN/INN) inhibits EGFR (this link is lost in the disease state).
Erlotinib (INN) inhibits EGFR (this link is lost in the disease state).
NRG1/NRG2 activates the complex of EGFR + ERBB3 and the complex of ERBB3 + ERBB2.
The complex of ERBB3 + ERBB2 activates JAK1/JAK2, SRC, GAB1, PLCG1/PLCG2 and SHC1/SHC3/SHC4.
PTEN inhibits Phosphatidylinositol-3,4,5-trisphosphate (this link is lost in the disease state).
HGF activates the complex of MET + ERBB3 and MET.
MET activates ERBB3 by phosphorylation.
MET activates JAK1/JAK2, SRC, GAB1, PLCG1/PLCG2 and SHC1/SHC3/SHC4.
The complex of MET + ERBB3 activates JAK1/JAK2, SRC, GAB1, PLCG1/PLCG2 and SHC1/SHC3/SHC4.
IGF1 activates IGF1R.
IGF1R activates JAK1/JAK2, SRC, GAB1, PLCG1/PLCG2 and SHC1/SHC3/SHC4.
VEGFA activates KDR.
KDR activates JAK1/JAK2, SRC, GAB1, PLCG1/PLCG2 and SHC1/SHC3/SHC4.
PDGFA group (PDGFA, PDGFB, PDGFD, PDGFC) activates PDGFRA/PDGFRB.
PDGFRA/PDGFRB activates JAK1/JAK2, SRC, GAB1, PLCG1/PLCG2 and SHC1/SHC3/SHC4.
NF1 inhibits KRAS/NRAS (this link is lost in the disease state).
BCL2L1 inhibits BAX.
GAS6 activates AXL.
AXL activates JAK1/JAK2, SRC, GAB1, PLCG1/PLCG2 and SHC1/SHC3/SHC4.
IL6 activates IL6R.
IL6R activates JAK1/JAK2, SRC, GAB1, PLCG1/PLCG2 and SHC1/SHC3/SHC4.
BCL2 inhibits BAX.

[Genes]
PIK3CD (102422649): LOW QUALITY PROTEIN: phosphatidylinositol 4,5-bisphosphate 3-kinase catalytic subunit delta isoform [K00922; EC 2.7.1.153]
PIK3CA (102433534): phosphatidylinositol 4,5-bisphosphate 3-kinase catalytic subunit alpha isoform isoform X1 [K00922; EC 2.7.1.153]
PIK3CB (102441064): phosphatidylinositol 4,5-bisphosphate 3-kinase catalytic subunit beta isoform isoform X1 [K00922; EC 2.7.1.153]
PTEN (102428304): phosphatidylinositol 3,4,5-trisphosphate 3-phosphatase and dual-specificity protein phosphatase PTEN isoform X1 [K01110; EC 3.1.3.16, 3.1.3.48, 3.1.3.67]
PLCG1 (102421330): 1-phosphatidylinositol 4,5-bisphosphate phosphodiesterase gamma-1 isoform X1 [K01116; EC 3.1.4.11]
BAD (102437980): bcl2-associated agonist of cell death [K02158]
BAX (102417074): apoptosis regulator BAX [K02159]
BCL2 (102432611): LOW QUALITY PROTEIN: apoptosis regulator Bcl-2 [K02161]
102419324: LOW QUALITY PROTEIN: phosphatidylinositol 3-kinase regulatory subunit beta-like [K02649]
PIK3R3 (102426106): phosphatidylinositol 3-kinase regulatory subunit gamma [K02649]
PIK3R1 (102427890): phosphatidylinositol 3-kinase regulatory subunit alpha isoform X2 [K02649]
PIK3R2 (102429230): phosphatidylinositol 3-kinase regulatory subunit beta [K02649]
102441522: LOW QUALITY PROTEIN: phosphatidylinositol 3-kinase regulatory subunit beta-like [K02649]
PRKCA (102438932): protein kinase C alpha type isoform X2 [K02677; EC 2.7.11.13]
RPS6 (102437206): 40S ribosomal protein S6 [K02991]
GSK3B (102428794): glycogen synthase kinase-3 beta isoform X13 [K03083; EC 2.7.11.26]
SOS2 (102437531): son of sevenless homolog 2 isoform X1 [K03099]
SOS1 (102442926): son of sevenless homolog 1 [K03099]
EIF4E1B (102416807): eukaryotic translation initiation factor 4E type 1B [K03259]
EIF4E (102431191): eukaryotic translation initiation factor 4E isoform X1 [K03259]
EIF4E2 (102433516): eukaryotic translation initiation factor 4E type 2 isoform X1 [K03259]
102437938: eukaryotic translation initiation factor 4E type 2 isoform X1 [K03259]
EGF (102424256): pro-epidermal growth factor [K04357]
PDGFA (102422469): platelet-derived growth factor subunit A [K04359]
EGFR (102435209): epidermal growth factor receptor [K04361; EC 2.7.10.1]
PDGFRA (102417415): platelet-derived growth factor receptor alpha isoform X2 [K04363; EC 2.7.10.1]
GRB2 (102421027): growth factor receptor-bound protein 2 isoform X1 [K04364]
BRAF (102435241): LOW QUALITY PROTEIN: serine/threonine-protein kinase B-raf [K04365; EC 2.7.11.1]
RAF1 (102434453): RAF proto-oncogene serine/threonine-protein kinase isoform X1 [K04366; EC 2.7.11.1]
MAP2K1 (102417411): dual specificity mitogen-activated protein kinase kinase 1 isoform X2 [K04368; EC 2.7.12.2]
MAP2K2 (102423748): dual specificity mitogen-activated protein kinase kinase 2 [K04369; EC 2.7.12.2]
MAPK1 (102417755): mitogen-activated protein kinase 1 [K04371; EC 2.7.11.24]
MAPK3 (102422236): mitogen-activated protein kinase 3 [K04371; EC 2.7.11.24]
JAK2 (102420466): LOW QUALITY PROTEIN: tyrosine-protein kinase JAK2 [K04447; EC 2.7.10.2]
AKT3 (102439923): RAC-gamma serine/threonine-protein kinase isoform X1 [K04456; EC 2.7.11.1]
AKT2 (102443221): RAC-beta serine/threonine-protein kinase [K04456; EC 2.7.11.1]
102443279: leukocyte immunoglobulin-like receptor subfamily A member 6 [K04456; EC 2.7.11.1]
BCL2L1 (102443091): bcl-2-like protein 1 [K04570]
RPS6KB2 (102429245): ribosomal protein S6 kinase beta-2 isoform X2 [K04688; EC 2.7.11.1]
RPS6KB1 (102433676): ribosomal protein S6 kinase beta-1 isoform X1 [K04688; EC 2.7.11.1]
STAT3 (102422489): signal transducer and activator of transcription 3 isoform X1 [K04692]
IL6R (102438125): LOW QUALITY PROTEIN: interleukin-6 receptor subunit alpha [K05055]
ERBB2 (102427788): receptor tyrosine-protein kinase erbB-2 [K05083; EC 2.7.10.1]
ERBB3 (102438329): receptor tyrosine-protein kinase erbB-3 isoform X2 [K05084; EC 2.7.10.1]
IGF1R (102430595): LOW QUALITY PROTEIN: insulin-like growth factor 1 receptor [K05087; EC 2.7.10.1]
PDGFRB (102441579): platelet-derived growth factor receptor beta [K05089; EC 2.7.10.1]
KDR (102442473): vascular endothelial growth factor receptor 2 isoform X3 [K05098; EC 2.7.10.1]
MET (102441042): hepatocyte growth factor receptor isoform X1 [K05099; EC 2.7.10.1]
AXL (102426863): tyrosine-protein kinase receptor UFO [K05115; EC 2.7.10.1]
IL6 (102431882): interleukin-6 [K05405]
VEGFA (102426433): vascular endothelial growth factor A isoform X1 [K05448]
PDGFD (102418575): platelet-derived growth factor D [K05450]
PDGFC (102442814): platelet-derived growth factor C isoform X1 [K05450]
NRG1 (102434467): neuregulin 1 [K05455]
NRG2 (102418322): neuregulin 2 [K05456]
IGF1 (102424041): insulin-like growth factor I isoform X1 [K05459]
HGF (102441297): hepatocyte growth factor isoform X1 [K05460]
GAS6 (102434336): growth arrest-specific 6 [K05464]
SRC (102430207): proto-oncogene tyrosine-protein kinase Src isoform X1 [K05704; EC 2.7.10.2]
PLCG2 (102420000): 1-phosphatidylinositol 4,5-bisphosphate phosphodiesterase gamma-2 isoform X2 [K05859; EC 3.1.4.11]
SHC1 (102430334): SHC-transforming protein 1 isoform X2 [K06279]
MTOR (102434974): LOW QUALITY PROTEIN: serine/threonine-protein kinase mTOR [K07203; EC 2.7.11.1]
EIF4EBP1 (102418433): eukaryotic translation initiation factor 4E-binding protein 1 [K07205]
KRAS (102431999): GTPase KRas isoform X1 [K07827]
NRAS (102430744): GTPase NRas [K07828]
NF1 (102421097): neurofibromin [K08052]
TGFA (102434624): protransforming growth factor alpha isoform X2 [K08774]
ARAF (102420799): serine/threonine-protein kinase A-Raf [K08845; EC 2.7.11.1]
FOXO3 (102440021): forkhead box protein O3 [K09408]
GAB1 (102428634): GRB2-associated-binding protein 1 isoform X3 [K09593]
JAK1 (102442353): tyrosine-protein kinase JAK1 isoform X1 [K11217; EC 2.7.10.2]
PDGFB (102426780): platelet-derived growth factor subunit B isoform X1 [K17386]
SHC3 (102435382): LOW QUALITY PROTEIN: SHC-transforming protein 3 [K17448]
SHC4 (102431548): LOW QUALITY PROTEIN: SHC-transforming protein 4 [K17449]
FGF2 (111825710): fibroblast growth factor 2 [K18497]
PRKCB (102428240): protein kinase C beta type [K19662; EC 2.7.11.13]
102419083: protein kinase C gamma type-like [K19663; EC 2.7.11.13]
